Pyridoxal 5'-phosphate salvage in Halomonas heilongjiangensis

Class: Cofactor metabolism. Proteins placed by automatic annotation (unreviewed entries).

Sub-pathway: pyridoxal 5'-phosphate from pyridoxine 5'-phosphate
Step 1 of 1: pyridoxal 5'-phosphate synthase (EC 1.4.3.5). Genes: pdxH (C1H66_04980, A0A2N7TR17)
  pyridoxine 5'-phosphate + O2 = pyridoxal 5'-phosphate + H2O2 [RHEA:15149]
  pyridoxamine 5'-phosphate + O2 + H2O = pyridoxal 5'-phosphate + H2O2 + NH4(+) [RHEA:15817]
